A KEGG organism pathway
Organism: Neodiprion lecontei (redheaded pine sawfly) (Eukaryotes > Animals > Insects > Hymenoptera)
Projected from a reference pathway through KEGG orthologs, so not all of it need apply to this organism.

Interactions and regulation (reference wiring, genes placed by orthology)
ds binds ft.
ft indirectly inhibits dachs.
dachs inhibits wts.
wts inhibits yki by phosphorylation.
ed binds ed.
ed binds Arp1.
Arp1 indirectly inhibits wts.
107216498 [CSNK1E] activates ft by phosphorylation.
lft activates ft.
l(2)gl inhibits aPKC.
app indirectly activates dachs.
bsk indirectly inhibits wts.
Mer binds kibra.
hpo activates wts and mats by phosphorylation.
The complex of yki + scalloped induces expression of CycE, kibra, crb, dally and wg.
crb binds crb.
l(2)gl indirectly inhibits yki.

Genes
lft (107225695): protein limb expression 1 homolog isoform X2 [K16673]
ds (107223491): protein dachsous [K16507]
ft (107216624): cadherin-related tumor suppressor [K16669]
107216498: casein kinase I [K08960; EC 2.7.11.1]
app (107224387): palmitoyltransferase app [K16675; EC 2.3.1.225]
Zyx (107221385): thyroid receptor-interacting protein 6 isoform X1 [K16676]
dachs (107223681): unconventional myosin-IXb isoform X1 [K16677]
l(2)gl (107216499): lethal(2) giant larvae protein homolog 1 isoform X1 [K06094]
aPKC (107225744): atypical protein kinase C isoform X2 [K06069; EC 2.7.11.13]
mts (107217507): serine/threonine-protein phosphatase 2A catalytic subunit beta isoform [K04382; EC 3.1.3.16]
Pp2A-29B (107223215): serine/threonine-protein phosphatase 2A 65 kDa regulatory subunit A alpha isoform isoform X1 [K03456]
tws (107220088): serine/threonine-protein phosphatase 2A 55 kDa regulatory subunit B beta isoform isoform X2 [K04354]
bsk (107225375): stress-activated protein kinase JNK isoform X1 [K04440; EC 2.7.11.24]
ed (107225079): hemicentin-2 isoform X2 [K16680]
Arp1 (107218414): actin-5C [K05692]
crb (107220705): protein crumbs isoform X6 [K16681]
107222193: partitioning defective 3 homolog [K04237]
par-6 (107224912): partitioning defective protein 6 [K06093]
sdt (107219230): protein PALS1 isoform X1 [K06091]
dlg1 (107224692): disks large 1 tumor suppressor protein isoform X1 [K12076]
Mer (107223173): merlin isoform X1 [K16684]
kibra (107218455): protein kibra isoform X1 [K16685]
hpo (107223920): serine/threonine-protein kinase 3 isoform X6 [K04412]
wts (107221838): serine/threonine-protein kinase Warts [K08791; EC 2.7.11.1]
mats (107225103): MOB kinase activator 1B [K06685]
yki (107223916): transcriptional coactivator yorkie isoform X1 [K16687]
14-3-3zeta (107219026): 14-3-3 protein zeta isoform X3 [K16197]
14-3-3epsilon (107226139): 14-3-3 protein epsilon isoform X2 [K06630]
Mad (107226589): protein mothers against dpp [K04676]
scalloped (107220658): transcriptional enhancer factor TEF-1 isoform X1 [K09448]
hth (107222053): homeobox protein homothorax isoform X1 [K16672]
CycE (107225699): G1/S-specific cyclin-E [K06626]
dally (107224190): division abnormally delayed protein [K02306]
wg (107217011): protein Wnt-1 isoform X1 [K03209]

Name of this pathway: Hippo signaling pathway - fly - Neodiprion lecontei (redheaded pine sawfly)
KEGG pathway nlo04391
Class: Environmental Information Processing > Signal transduction
